Organism: Ilumatobacter coccineus YM16-304, genome GCF_000348785.1 (Actinomycetota); 3 of 11 orthologous groups of one pathway present.

- ThiS, Sulfur carrier protein ThiS (COG2104): YM304_RS13085 (WP_015442175.1, 64 aa)
- ThiH, 2-iminoacetate synthase ThiH (COG1060; EC 4.1.99.19): YM304_RS06565 (WP_015440873.1, 791 aa)
  L-tyrosine + S-adenosyl-L-methionine + NADPH = 2-iminoacetate + 4-methylphenol + 5'-deoxyadenosine + L-methionine + NADP(+)
- ThiN, Thiamine pyrophosphokinase (COG1564; EC 2.7.6.2): YM304_RS05895 (WP_015440738.1, 221 aa)
  thiamine + ATP = thiamine diphosphate + AMP + H(+)
Not found in this genome: ThiC (COG0422), ThiD (COG0351), ThiE (COG0352), ThiI (COG0301), ThiG (COG2022), ThiL (COG0611), ThiM (COG2145), ThiR (COG1992)

Pathway or system: Thiamine biosynthesis.
